L-valine biosynthesis in Vescimonas coprocola

Class: Amino-acid biosynthesis. Proteins placed by automatic annotation (unreviewed entries).

Sub-pathway: L-valine from pyruvate
Step 3 of 4: dihydroxy-acid dehydratase (EC 4.2.1.9). Genes: ilvD (MM50RIKEN_16210, A0A810Q0K3)
  (2R)-2,3-dihydroxy-3-methylbutanoate = 3-methyl-2-oxobutanoate + H2O [RHEA:24809]
  (2R,3R)-2,3-dihydroxy-3-methylpentanoate = (S)-3-methyl-2-oxopentanoate + H2O [RHEA:27694]
